Integrated stress response (ISR) signaling pathway - Acropora muricata (staghorn coral)
KEGG pathway amua04156
Organism: Acropora muricata (staghorn coral) (Eukaryotes > Animals > other Eumetazoa > Cnidarians)
Projected from a reference pathway through KEGG orthologs, so not all of it need apply to this organism.
Only part of this genome's gene assignments is listed here.
Class: Cellular Processes > Cell growth and death

Genes
  136912120: translation initiation factor 2 subunit 1 [K03237]
  136892265: chaperonin GroEL [K04077; EC 5.6.1.7]
  136924877: serine/threonine-protein kinase mTOR [K07203; EC 2.7.11.1]
  136898501: glutathione-specific gamma-glutamylcyclotransferase [K07232; EC 4.3.2.7]
  136918868: target of rapamycin complex subunit LST8 [K08266]
  136925103: gamma-aminobutyric acid receptor-associated protein [K08341]
  136888285: endoplasmic reticulum chaperone BiP [K09490; EC 5.6.1.10]
  136928241: eukaryotic translation initiation factor 2-alpha kinase 1 [K16194; EC 2.7.11.1]
  136910416: DEP domain-containing mTOR-interacting protein [K20402]
  136912291: coiled-coil-helix-coiled-coil-helix domain-containing protein 2 [K22758]
